Pathway: Mismatch repair - Marinitoga sp. 1137
KEGG pathway marn03430
Organism: Marinitoga sp. 1137 (Prokaryotes > Bacteria > Thermotogota > Marinitoga)
Genes are placed on KEGG's reference pathway by orthology. The organism may not use every step.
Only part of this genome's gene assignments is listed here.
Class: Genetic Information Processing > Replication and repair

DNA mismatch repair (MMR) is a highly conserved biological pathway that plays a key role in maintaining genomic stability. MMR corrects DNA mismatches generated during DNA replication, thereby preventing mutations from becoming permanent in dividing cells. MMR also suppresses homologous recombination and was recently shown to play a role in DNA damage signaling. Defects in MMR are associated with genome-wide instability, predisposition to certain types of cancer including HNPCC, resistance to certain chemotherapeutic agents, and abnormalities in meiosis and sterility in mammalian systems. The Escherichia coli MMR pathway has been extensively studied and is well characterized. In E. coli, the mismatch-activated MutS-MutL-ATP complex licenses MutH to incise the nearest unmethylated GATC sequence. UvrD and an exonuclease generate a gap. This gap is filled by pol III and DNA ligase. The GATC sites are then methylated by Dam. Several human MMR proteins have been identified based on their homology to E. coli MMR proteins. These include human homologs of MutS and MutL. Although E. coli MutS and MutL proteins are homodimers, human MutS and MutL homologs are heterodimers. The role of hemimethylated dGATC sites as a signal for strand discrimination is not conserved from E. coli to human. Human MMR is presumed to be nick-directed in vivo, and is thought to discriminate daughter and template strands using a strand-specific nick.

## Genes
* ligA (LN42_01480): NAD-dependent DNA ligase LigA [K01972; EC 6.5.1.2]
* LN42_05325: hypothetical protein [K02337; EC 2.7.7.7]
* LN42_10620: hypothetical protein [K02340; EC 2.7.7.7]
* LN42_04475: hypothetical protein [K02341; EC 2.7.7.7]
* LN42_02570: DNA polymerase III subunit epsilon [K02342; EC 2.7.7.7]
* LN42_00350: DNA polymerase III subunit gamma/tau [K02343; EC 2.7.7.7]
* LN42_01865: single-strand DNA-binding protein [K03111]
* LN42_01535: DNA mismatch repair protein MutS [K03555]
* LN42_04965: DNA mismatch repair protein MutL [K03572]
* LN42_02145: hypothetical protein [K03601; EC 3.1.11.6]
* LN42_08920: ATPase AAA [K03657; EC 5.6.2.4]
* polC (LN42_09310): DNA polymerase III PolC [K03763; EC 2.7.7.7]
* LN42_02780: DNA mismatch repair protein MutS2 [K07456]
* LN42_05405: single-stranded-DNA-specific exonuclease [K07462; EC 3.1.-.-]
